Regulon: HL.SW.v1.0.G022307 targets
Species: Humulus lupulus
Database: PlantRegMap
Method: promoter scan with the factor's binding motif, no further support

Genes with the motif in their promoter (625):
HL.SW.v1.0.G000039, HL.SW.v1.0.G000080, HL.SW.v1.0.G000506, HL.SW.v1.0.G000685, HL.SW.v1.0.G000696, HL.SW.v1.0.G000698, HL.SW.v1.0.G000803, HL.SW.v1.0.G000811, HL.SW.v1.0.G000940, HL.SW.v1.0.G000969, HL.SW.v1.0.G001155, HL.SW.v1.0.G001158, HL.SW.v1.0.G001551, HL.SW.v1.0.G001572, HL.SW.v1.0.G001624, HL.SW.v1.0.G001645, HL.SW.v1.0.G001671, HL.SW.v1.0.G001820, HL.SW.v1.0.G001972, HL.SW.v1.0.G001995, HL.SW.v1.0.G002065, HL.SW.v1.0.G002112, HL.SW.v1.0.G002233, HL.SW.v1.0.G002290, HL.SW.v1.0.G002311,
HL.SW.v1.0.G002313, HL.SW.v1.0.G002314, HL.SW.v1.0.G002351, HL.SW.v1.0.G002415, HL.SW.v1.0.G002433, HL.SW.v1.0.G002487, HL.SW.v1.0.G002548, HL.SW.v1.0.G002644, HL.SW.v1.0.G002671, HL.SW.v1.0.G002803, HL.SW.v1.0.G002884, HL.SW.v1.0.G002897, HL.SW.v1.0.G002904, HL.SW.v1.0.G003015, HL.SW.v1.0.G003018, HL.SW.v1.0.G003020, HL.SW.v1.0.G003194, HL.SW.v1.0.G003272, HL.SW.v1.0.G003452, HL.SW.v1.0.G003493, HL.SW.v1.0.G003495, HL.SW.v1.0.G003521, HL.SW.v1.0.G003533, HL.SW.v1.0.G003598, HL.SW.v1.0.G003662,
HL.SW.v1.0.G003777, HL.SW.v1.0.G003797, HL.SW.v1.0.G003822, HL.SW.v1.0.G004043, HL.SW.v1.0.G004046, HL.SW.v1.0.G004162, HL.SW.v1.0.G004297, HL.SW.v1.0.G004304, HL.SW.v1.0.G004397, HL.SW.v1.0.G004423, HL.SW.v1.0.G004506, HL.SW.v1.0.G004523, HL.SW.v1.0.G004675, HL.SW.v1.0.G004701, HL.SW.v1.0.G004724, HL.SW.v1.0.G004802, HL.SW.v1.0.G004888, HL.SW.v1.0.G004890, HL.SW.v1.0.G005081, HL.SW.v1.0.G005092, HL.SW.v1.0.G005095, HL.SW.v1.0.G005131, HL.SW.v1.0.G005192, HL.SW.v1.0.G005239, HL.SW.v1.0.G005640,
HL.SW.v1.0.G005679, HL.SW.v1.0.G005719, HL.SW.v1.0.G005726, HL.SW.v1.0.G005820, HL.SW.v1.0.G005849, HL.SW.v1.0.G005854, HL.SW.v1.0.G005992, HL.SW.v1.0.G006061, HL.SW.v1.0.G006080, HL.SW.v1.0.G006125, HL.SW.v1.0.G006230, HL.SW.v1.0.G006235, HL.SW.v1.0.G006291, HL.SW.v1.0.G006293, HL.SW.v1.0.G006474, HL.SW.v1.0.G006624, HL.SW.v1.0.G006799, HL.SW.v1.0.G006817, HL.SW.v1.0.G007059, HL.SW.v1.0.G007112, HL.SW.v1.0.G007213, HL.SW.v1.0.G007255, HL.SW.v1.0.G007310, HL.SW.v1.0.G007314, HL.SW.v1.0.G007502,
HL.SW.v1.0.G007591, HL.SW.v1.0.G007683, HL.SW.v1.0.G007762, HL.SW.v1.0.G007789, HL.SW.v1.0.G007823, HL.SW.v1.0.G007839, HL.SW.v1.0.G007875, HL.SW.v1.0.G007980, HL.SW.v1.0.G008034, HL.SW.v1.0.G008047, HL.SW.v1.0.G008062, HL.SW.v1.0.G008175, HL.SW.v1.0.G008178, HL.SW.v1.0.G008181, HL.SW.v1.0.G008316, HL.SW.v1.0.G008439, HL.SW.v1.0.G008463, HL.SW.v1.0.G008519, HL.SW.v1.0.G008579, HL.SW.v1.0.G008582, HL.SW.v1.0.G008677, HL.SW.v1.0.G008750, HL.SW.v1.0.G008858, HL.SW.v1.0.G008859, HL.SW.v1.0.G008860,
HL.SW.v1.0.G008870, HL.SW.v1.0.G009272, HL.SW.v1.0.G009320, HL.SW.v1.0.G009567, HL.SW.v1.0.G009602, HL.SW.v1.0.G009628, HL.SW.v1.0.G009633, HL.SW.v1.0.G009652, HL.SW.v1.0.G009717, HL.SW.v1.0.G009807, HL.SW.v1.0.G009931, HL.SW.v1.0.G009933, HL.SW.v1.0.G010075, HL.SW.v1.0.G010107, HL.SW.v1.0.G010128, HL.SW.v1.0.G010149, HL.SW.v1.0.G010235, HL.SW.v1.0.G010239, HL.SW.v1.0.G010263, HL.SW.v1.0.G010328, HL.SW.v1.0.G010759, HL.SW.v1.0.G010801, HL.SW.v1.0.G010827, HL.SW.v1.0.G010854, HL.SW.v1.0.G010878,
HL.SW.v1.0.G010985, HL.SW.v1.0.G010988, HL.SW.v1.0.G011124, HL.SW.v1.0.G011202, HL.SW.v1.0.G011312, HL.SW.v1.0.G011329, HL.SW.v1.0.G011339, HL.SW.v1.0.G011538, HL.SW.v1.0.G011607, HL.SW.v1.0.G011755, HL.SW.v1.0.G011760, HL.SW.v1.0.G011848, HL.SW.v1.0.G012114, HL.SW.v1.0.G012271, HL.SW.v1.0.G012327, HL.SW.v1.0.G012336, HL.SW.v1.0.G012436, HL.SW.v1.0.G012558, HL.SW.v1.0.G012685, HL.SW.v1.0.G012710, HL.SW.v1.0.G012731, HL.SW.v1.0.G012750, HL.SW.v1.0.G012782, HL.SW.v1.0.G012849, HL.SW.v1.0.G012916,
HL.SW.v1.0.G012946, HL.SW.v1.0.G013019, HL.SW.v1.0.G013082, HL.SW.v1.0.G013304, HL.SW.v1.0.G013415, HL.SW.v1.0.G013462, HL.SW.v1.0.G013626, HL.SW.v1.0.G013770, HL.SW.v1.0.G013859, HL.SW.v1.0.G013902, HL.SW.v1.0.G013918, HL.SW.v1.0.G014031, HL.SW.v1.0.G014044, HL.SW.v1.0.G014093, HL.SW.v1.0.G014198, HL.SW.v1.0.G014356, HL.SW.v1.0.G014403, HL.SW.v1.0.G014491, HL.SW.v1.0.G014545, HL.SW.v1.0.G014664, HL.SW.v1.0.G014697, HL.SW.v1.0.G014698, HL.SW.v1.0.G014703, HL.SW.v1.0.G014784, HL.SW.v1.0.G014827,
HL.SW.v1.0.G015014, HL.SW.v1.0.G015052, HL.SW.v1.0.G015066, HL.SW.v1.0.G015194, HL.SW.v1.0.G015222, HL.SW.v1.0.G015243, HL.SW.v1.0.G015276, HL.SW.v1.0.G015413, HL.SW.v1.0.G015494, HL.SW.v1.0.G015514, HL.SW.v1.0.G015563, HL.SW.v1.0.G015675, HL.SW.v1.0.G015707, HL.SW.v1.0.G015856, HL.SW.v1.0.G015991, HL.SW.v1.0.G016062, HL.SW.v1.0.G016113, HL.SW.v1.0.G016335, HL.SW.v1.0.G016603, HL.SW.v1.0.G016639, HL.SW.v1.0.G016646, HL.SW.v1.0.G016657, HL.SW.v1.0.G016662, HL.SW.v1.0.G016900, HL.SW.v1.0.G016971,
HL.SW.v1.0.G017027, HL.SW.v1.0.G017050, HL.SW.v1.0.G017114, HL.SW.v1.0.G017119, HL.SW.v1.0.G017201, HL.SW.v1.0.G017266, HL.SW.v1.0.G017267, HL.SW.v1.0.G017377, HL.SW.v1.0.G017409, HL.SW.v1.0.G017418, HL.SW.v1.0.G017435, HL.SW.v1.0.G017475, HL.SW.v1.0.G017642, HL.SW.v1.0.G017712, HL.SW.v1.0.G017759, HL.SW.v1.0.G017760, HL.SW.v1.0.G017913, HL.SW.v1.0.G018126, HL.SW.v1.0.G018202, HL.SW.v1.0.G018235, HL.SW.v1.0.G018275, HL.SW.v1.0.G018353, HL.SW.v1.0.G018512, HL.SW.v1.0.G018574, HL.SW.v1.0.G018583,
HL.SW.v1.0.G018778, HL.SW.v1.0.G018825, HL.SW.v1.0.G018983, HL.SW.v1.0.G019075, HL.SW.v1.0.G019081, HL.SW.v1.0.G019106, HL.SW.v1.0.G019140, HL.SW.v1.0.G019142, HL.SW.v1.0.G019165, HL.SW.v1.0.G019192, HL.SW.v1.0.G019204, HL.SW.v1.0.G019237, HL.SW.v1.0.G019282, HL.SW.v1.0.G019386, HL.SW.v1.0.G019462, HL.SW.v1.0.G019508, HL.SW.v1.0.G019538, HL.SW.v1.0.G019544, HL.SW.v1.0.G019552, HL.SW.v1.0.G019667, HL.SW.v1.0.G019683, HL.SW.v1.0.G019694, HL.SW.v1.0.G019819, HL.SW.v1.0.G019823, HL.SW.v1.0.G019844,
HL.SW.v1.0.G019884, HL.SW.v1.0.G020047, HL.SW.v1.0.G020091, HL.SW.v1.0.G020165, HL.SW.v1.0.G020171, HL.SW.v1.0.G020212, HL.SW.v1.0.G020310, HL.SW.v1.0.G020341, HL.SW.v1.0.G020517, HL.SW.v1.0.G020593, HL.SW.v1.0.G020663, HL.SW.v1.0.G020677, HL.SW.v1.0.G020706, HL.SW.v1.0.G020762, HL.SW.v1.0.G021016, HL.SW.v1.0.G021094, HL.SW.v1.0.G021172, HL.SW.v1.0.G021227, HL.SW.v1.0.G021398, HL.SW.v1.0.G021691, HL.SW.v1.0.G021731, HL.SW.v1.0.G021808, HL.SW.v1.0.G021860, HL.SW.v1.0.G021911, HL.SW.v1.0.G022096,
HL.SW.v1.0.G022194, HL.SW.v1.0.G022200, HL.SW.v1.0.G022276, HL.SW.v1.0.G022277, HL.SW.v1.0.G022326, HL.SW.v1.0.G022482, HL.SW.v1.0.G022714, HL.SW.v1.0.G023015, HL.SW.v1.0.G023041, HL.SW.v1.0.G023056, HL.SW.v1.0.G023079, HL.SW.v1.0.G023130, HL.SW.v1.0.G023139, HL.SW.v1.0.G023140, HL.SW.v1.0.G023150, HL.SW.v1.0.G023196, HL.SW.v1.0.G023274, HL.SW.v1.0.G023335, HL.SW.v1.0.G023427, HL.SW.v1.0.G023454, HL.SW.v1.0.G023485, HL.SW.v1.0.G023639, HL.SW.v1.0.G023699, HL.SW.v1.0.G024048, HL.SW.v1.0.G024077,
HL.SW.v1.0.G024197, HL.SW.v1.0.G024328, HL.SW.v1.0.G024456, HL.SW.v1.0.G024596, HL.SW.v1.0.G024694, HL.SW.v1.0.G024700, HL.SW.v1.0.G024721, HL.SW.v1.0.G024730, HL.SW.v1.0.G024940, HL.SW.v1.0.G025085, HL.SW.v1.0.G025144, HL.SW.v1.0.G025171, HL.SW.v1.0.G025172, HL.SW.v1.0.G025238, HL.SW.v1.0.G025272, HL.SW.v1.0.G025285, HL.SW.v1.0.G025294, HL.SW.v1.0.G025333, HL.SW.v1.0.G025443, HL.SW.v1.0.G025507, HL.SW.v1.0.G025579, HL.SW.v1.0.G025601, HL.SW.v1.0.G025632, HL.SW.v1.0.G025649, HL.SW.v1.0.G026007,
HL.SW.v1.0.G026173, HL.SW.v1.0.G026434, HL.SW.v1.0.G026464, HL.SW.v1.0.G026473, HL.SW.v1.0.G026592, HL.SW.v1.0.G026593, HL.SW.v1.0.G026645, HL.SW.v1.0.G026660, HL.SW.v1.0.G026663, HL.SW.v1.0.G026803, HL.SW.v1.0.G026829, HL.SW.v1.0.G027058, HL.SW.v1.0.G027086, HL.SW.v1.0.G027098, HL.SW.v1.0.G027237, HL.SW.v1.0.G027328, HL.SW.v1.0.G027385, HL.SW.v1.0.G027403, HL.SW.v1.0.G027440, HL.SW.v1.0.G027568, HL.SW.v1.0.G027827, HL.SW.v1.0.G027850, HL.SW.v1.0.G027913, HL.SW.v1.0.G027914, HL.SW.v1.0.G028137,
HL.SW.v1.0.G028191, HL.SW.v1.0.G028196, HL.SW.v1.0.G028280, HL.SW.v1.0.G028351, HL.SW.v1.0.G028688, HL.SW.v1.0.G028704, HL.SW.v1.0.G028763, HL.SW.v1.0.G028950, HL.SW.v1.0.G029000, HL.SW.v1.0.G029106, HL.SW.v1.0.G029119, HL.SW.v1.0.G029196, HL.SW.v1.0.G029514, HL.SW.v1.0.G029521, HL.SW.v1.0.G029607, HL.SW.v1.0.G029623, HL.SW.v1.0.G029659, HL.SW.v1.0.G029725, HL.SW.v1.0.G029760, HL.SW.v1.0.G029763, HL.SW.v1.0.G029786, HL.SW.v1.0.G029788, HL.SW.v1.0.G029827, HL.SW.v1.0.G029859, HL.SW.v1.0.G029898,
HL.SW.v1.0.G029973, HL.SW.v1.0.G030052, HL.SW.v1.0.G030122, HL.SW.v1.0.G030162, HL.SW.v1.0.G030228, HL.SW.v1.0.G030273, HL.SW.v1.0.G030479, HL.SW.v1.0.G030578, HL.SW.v1.0.G030589, HL.SW.v1.0.G030685, HL.SW.v1.0.G030791, HL.SW.v1.0.G030918, HL.SW.v1.0.G030971, HL.SW.v1.0.G031392, HL.SW.v1.0.G031463, HL.SW.v1.0.G031507, HL.SW.v1.0.G031528, HL.SW.v1.0.G031633, HL.SW.v1.0.G031652, HL.SW.v1.0.G031678, HL.SW.v1.0.G031705, HL.SW.v1.0.G031749, HL.SW.v1.0.G031810, HL.SW.v1.0.G031891, HL.SW.v1.0.G031935,
HL.SW.v1.0.G031937, HL.SW.v1.0.G032077, HL.SW.v1.0.G032165, HL.SW.v1.0.G032299, HL.SW.v1.0.G032304, HL.SW.v1.0.G032371, HL.SW.v1.0.G032432, HL.SW.v1.0.G032448, HL.SW.v1.0.G032484, HL.SW.v1.0.G032490, HL.SW.v1.0.G032540, HL.SW.v1.0.G032698, HL.SW.v1.0.G032750, HL.SW.v1.0.G032870, HL.SW.v1.0.G032884, HL.SW.v1.0.G032892, HL.SW.v1.0.G032971, HL.SW.v1.0.G033041, HL.SW.v1.0.G033166, HL.SW.v1.0.G033207, HL.SW.v1.0.G033234, HL.SW.v1.0.G033384, HL.SW.v1.0.G033465, HL.SW.v1.0.G033533, HL.SW.v1.0.G033680,
HL.SW.v1.0.G034165, HL.SW.v1.0.G034259, HL.SW.v1.0.G034272, HL.SW.v1.0.G034291, HL.SW.v1.0.G034299, HL.SW.v1.0.G034316, HL.SW.v1.0.G034345, HL.SW.v1.0.G034435, HL.SW.v1.0.G034461, HL.SW.v1.0.G034464, HL.SW.v1.0.G034503, HL.SW.v1.0.G034511, HL.SW.v1.0.G034584, HL.SW.v1.0.G034657, HL.SW.v1.0.G034676, HL.SW.v1.0.G034685, HL.SW.v1.0.G034714, HL.SW.v1.0.G034803, HL.SW.v1.0.G034830, HL.SW.v1.0.G034903, HL.SW.v1.0.G034974, HL.SW.v1.0.G034984, HL.SW.v1.0.G035094, HL.SW.v1.0.G035114, HL.SW.v1.0.G035155,
HL.SW.v1.0.G035174, HL.SW.v1.0.G035303, HL.SW.v1.0.G035339, HL.SW.v1.0.G035353, HL.SW.v1.0.G035439, HL.SW.v1.0.G035526, HL.SW.v1.0.G035529, HL.SW.v1.0.G035672, HL.SW.v1.0.G035696, HL.SW.v1.0.G035848, HL.SW.v1.0.G036032, HL.SW.v1.0.G036039, HL.SW.v1.0.G036092, HL.SW.v1.0.G036185, HL.SW.v1.0.G036188, HL.SW.v1.0.G036307, HL.SW.v1.0.G036410, HL.SW.v1.0.G036415, HL.SW.v1.0.G036469, HL.SW.v1.0.G036550, HL.SW.v1.0.G036554, HL.SW.v1.0.G036573, HL.SW.v1.0.G036656, HL.SW.v1.0.G036837, HL.SW.v1.0.G036926,
HL.SW.v1.0.G036977, HL.SW.v1.0.G036986, HL.SW.v1.0.G037005, HL.SW.v1.0.G037047, HL.SW.v1.0.G037141, HL.SW.v1.0.G037163, HL.SW.v1.0.G037272, HL.SW.v1.0.G037273, HL.SW.v1.0.G037526, HL.SW.v1.0.G037620, HL.SW.v1.0.G037679, HL.SW.v1.0.G037875, HL.SW.v1.0.G038011, HL.SW.v1.0.G038050, HL.SW.v1.0.G038052, HL.SW.v1.0.G038053, HL.SW.v1.0.G038186, HL.SW.v1.0.G038199, HL.SW.v1.0.G038224, HL.SW.v1.0.G038401, HL.SW.v1.0.G038555, HL.SW.v1.0.G038618, HL.SW.v1.0.G039008, HL.SW.v1.0.G039055, HL.SW.v1.0.G039195,
HL.SW.v1.0.G039230, HL.SW.v1.0.G039237, HL.SW.v1.0.G039313, HL.SW.v1.0.G039319, HL.SW.v1.0.G039329, HL.SW.v1.0.G039357, HL.SW.v1.0.G039399, HL.SW.v1.0.G039578, HL.SW.v1.0.G039580, HL.SW.v1.0.G039698, HL.SW.v1.0.G039736, HL.SW.v1.0.G039868, HL.SW.v1.0.G039891, HL.SW.v1.0.G039983, HL.SW.v1.0.G039994, HL.SW.v1.0.G040066, HL.SW.v1.0.G040246, HL.SW.v1.0.G040315, HL.SW.v1.0.G040632, HL.SW.v1.0.G040644, HL.SW.v1.0.G040676, HL.SW.v1.0.G040835, HL.SW.v1.0.G040958, HL.SW.v1.0.G040964, HL.SW.v1.0.G041044,
HL.SW.v1.0.G041064, HL.SW.v1.0.G041112, HL.SW.v1.0.G041159, HL.SW.v1.0.G041160, HL.SW.v1.0.G041258, HL.SW.v1.0.G041317, HL.SW.v1.0.G041331, HL.SW.v1.0.G041412, HL.SW.v1.0.G041439, HL.SW.v1.0.G041467, HL.SW.v1.0.G041486, HL.SW.v1.0.G041541, HL.SW.v1.0.G041628, HL.SW.v1.0.G041663, HL.SW.v1.0.G041743, HL.SW.v1.0.G041748, HL.SW.v1.0.G042005, HL.SW.v1.0.G042029, HL.SW.v1.0.G042052, HL.SW.v1.0.G042190, HL.SW.v1.0.G042217, HL.SW.v1.0.G042471, HL.SW.v1.0.G042498, HL.SW.v1.0.G042765, HL.SW.v1.0.G042837,
HL.SW.v1.0.G042937, HL.SW.v1.0.G043005, HL.SW.v1.0.G043036, HL.SW.v1.0.G043073, HL.SW.v1.0.G043096, HL.SW.v1.0.G043133, HL.SW.v1.0.G043454, HL.SW.v1.0.G043455, HL.SW.v1.0.G043514, HL.SW.v1.0.G043559, HL.SW.v1.0.G043598, HL.SW.v1.0.G043664, HL.SW.v1.0.G043708, HL.SW.v1.0.G043757, HL.SW.v1.0.G043839, HL.SW.v1.0.G043963, HL.SW.v1.0.G043967, HL.SW.v1.0.G044011, HL.SW.v1.0.G044012, HL.SW.v1.0.G044159, HL.SW.v1.0.G044230, HL.SW.v1.0.G044262, HL.SW.v1.0.G044346, HL.SW.v1.0.G044408, HL.SW.v1.0.G044477,
HL.SW.v1.0.G044541, HL.SW.v1.0.G044588, HL.SW.v1.0.G044719, HL.SW.v1.0.G044809, HL.SW.v1.0.G044907, HL.SW.v1.0.G044999, HL.SW.v1.0.G045118, HL.SW.v1.0.G045157, HL.SW.v1.0.G045199, HL.SW.v1.0.G045242, HL.SW.v1.0.G045393, HL.SW.v1.0.G045435, HL.SW.v1.0.G045541, HL.SW.v1.0.G045679, HL.SW.v1.0.G045694, HL.SW.v1.0.G045700, HL.SW.v1.0.G045749, HL.SW.v1.0.G045893, HL.SW.v1.0.G045965, HL.SW.v1.0.G046070, HL.SW.v1.0.G046281, HL.SW.v1.0.G046517, HL.SW.v1.0.G046520, HL.SW.v1.0.G046573, HL.SW.v1.0.G046704
